A KEGG organism pathway
Organism: Kitasatospora setae (Prokaryotes > Bacteria > Actinomycetota > Kitasatospora)
The steps and any description are KEGG's general ones. This genome's genes are matched to them by orthology.

Genes
* arc (KSE_66600): putative AAA-family ATPase [K13527]
* prcA (KSE_66640): putative 20S proteasome alpha-subunit [K03432; EC 3.4.25.1]
* prcB (KSE_66630): putative 20S proteasome beta-subunit [K03433; EC 3.4.25.1]

Name of this pathway: Proteasome - Kitasatospora setae
KEGG pathway ksk03050
Class: Genetic Information Processing > Folding, sorting and degradation
